Organism: Streptomyces lasalocidi. Proteins placed by automatic annotation (unreviewed entries).

Sub-pathway: L-histidine from 5-phospho-alpha-D-ribose 1-diphosphate
Step 1 of 9: ATP phosphoribosyltransferase (EC 2.4.2.17). Genes: hisG (E4U91_06060, A0A4U5WDD2)
  1-(5-phospho-beta-D-ribosyl)-ATP + diphosphate = 5-phospho-alpha-D-ribose 1-diphosphate + ATP [RHEA:18473]
Step 2 of 9: phosphoribosyl-ATP diphosphatase (EC 3.6.1.31). Genes: hisE (E4U91_06065, A0A4U5WDT1)
  1-(5-phospho-beta-D-ribosyl)-ATP + H2O = 1-(5-phospho-beta-D-ribosyl)-5'-AMP + diphosphate + H(+) [RHEA:22828]
Step 3 of 9: phosphoribosyl-AMP cyclohydrolase (EC 3.5.4.19); phosphoribosyl-ATP diphosphatase (EC 3.6.1.31). Genes: hisI (E4U91_09290, A0A4U5WRF8)
  1-(5-phospho-beta-D-ribosyl)-5'-AMP + H2O = 1-(5-phospho-beta-D-ribosyl)-5-[(5-phospho-beta-D-ribosylamino)methylideneamino]imidazole-4-carboxamide [RHEA:20049]
  1-(5-phospho-beta-D-ribosyl)-ATP + H2O = 1-(5-phospho-beta-D-ribosyl)-5'-AMP + diphosphate + H(+) [RHEA:22828]
Step 4 of 9: 1-(5-phosphoribosyl)-5-[(5-phosphoribosylamino)methylideneamino]imidazole-4-carboxamide isomerase (EC 5.3.1.16); phosphoribosylanthranilate isomerase (EC 5.3.1.24). Genes: priA (E4U91_09310, A0A4U5WRN0)
  1-(5-phospho-beta-D-ribosyl)-5-[(5-phospho-beta-D-ribosylamino)methylideneamino]imidazole-4-carboxamide = 5-[(5-phospho-1-deoxy-D-ribulos-1-ylimino)methylamino]-1-(5-phospho-beta-D-ribosyl)imidazole-4-carboxamide [RHEA:15469]
  N-(5-phospho-beta-D-ribosyl)anthranilate = 1-(2-carboxyphenylamino)-1-deoxy-D-ribulose 5-phosphate [RHEA:21540]
Step 5 of 9: imidazole glycerol-phosphate synthase (EC 4.3.2.10). Genes: hisF (E4U91_09300, A0A4U5WG53)
  5-[(5-phospho-1-deoxy-D-ribulos-1-ylimino)methylamino]-1-(5-phospho-beta-D-ribosyl)imidazole-4-carboxamide + L-glutamine = D-erythro-1-(imidazol-4-yl)glycerol 3-phosphate + 5-amino-1-(5-phospho-beta-D-ribosyl)imidazole-4-carboxamide + L-glutamate + H(+) [RHEA:24793]
Step 5 of 9: imidazole glycerol-phosphate synthase (EC 4.3.2.10); glutaminase (EC 3.5.1.2). Genes: hisH (E4U91_09315, A0A4U5WEM8)
  5-[(5-phospho-1-deoxy-D-ribulos-1-ylimino)methylamino]-1-(5-phospho-beta-D-ribosyl)imidazole-4-carboxamide + L-glutamine = D-erythro-1-(imidazol-4-yl)glycerol 3-phosphate + 5-amino-1-(5-phospho-beta-D-ribosyl)imidazole-4-carboxamide + L-glutamate + H(+) [RHEA:24793]
  L-glutamine + H2O = L-glutamate + NH4(+) [RHEA:15889]
Step 6 of 9: imidazoleglycerol-phosphate dehydratase (EC 4.2.1.19). Genes: hisB (E4U91_09320, A0A4U5WEM9)
  D-erythro-1-(imidazol-4-yl)glycerol 3-phosphate = 3-(imidazol-4-yl)-2-oxopropyl phosphate + H2O [RHEA:11040]
Step 7 of 9: histidinol-phosphate transaminase (EC 2.6.1.9). Genes: hisC (E4U91_09325, A0A4U5WIK6)
  L-histidinol phosphate + 2-oxoglutarate = 3-(imidazol-4-yl)-2-oxopropyl phosphate + L-glutamate [RHEA:23744]
Step 8 of 9: histidinol-phosphatase (EC 3.1.3.15). Genes: hisN (E4U91_22995, A0A4U5WLD6)
  L-histidinol phosphate + H2O = L-histidinol + phosphate [RHEA:14465]
Step 9 of 9: histidinol dehydrogenase (EC 1.1.1.23). Genes: hisD (E4U91_09330, A0A4U5WEP6)
  L-histidinol + 2 NAD(+) + H2O = L-histidine + 2 NADH + 3 H(+) [RHEA:20641]

Pathway: L-histidine biosynthesis (amino-acid biosynthesis) in Streptomyces lasalocidi.
